Organism: Rugosibacter aromaticivorans Ca6, genome GCF_000934545.1 (Betaproteobacteria); 10 of 11 orthologous groups of one pathway present.

- PrsA, Phosphoribosylpyrophosphate synthetase (COG0462; EC 2.7.6.1): PG1C_RS01745 (WP_202635729.1, 316 aa)
  D-ribose 5-phosphate + ATP = 5-phospho-alpha-D-ribose 1-diphosphate + AMP + H(+)
- HisG, ATP phosphoribosyltransferase (COG0040; EC 2.4.2.17): PG1C_RS10445 (WP_284431752.1, 227 aa)
  1-(5-phospho-beta-D-ribosyl)-ATP + diphosphate = 5-phospho-alpha-D-ribose 1-diphosphate + ATP
- HisI2, Phosphoribosyl-ATP pyrophosphohydrolase (COG0140; EC 3.6.1.31): PG1C_RS10325 (WP_202634703.1, 109 aa)
  1-(5-phospho-beta-D-ribosyl)-ATP + H2O = 1-(5-phospho-beta-D-ribosyl)-5'-AMP + diphosphate + H(+)
- HisI1, Phosphoribosyl-AMP cyclohydrolase (COG0139; EC 3.5.4.19): PG1C_RS10330 (WP_202634704.1, 137 aa)
  1-(5-phospho-beta-D-ribosyl)-5'-AMP + H2O = 1-(5-phospho-beta-D-ribosyl)-5-[(5-phospho-beta-D-ribosylamino)methylideneamino]imidazole-4-carboxamide
- HisA, Phosphoribosylformimino-5-aminoimidazole carboxamide ribonucleotide (ProFAR) isomerase (COG0106; EC 5.3.1.16): PG1C_RS10340 (WP_202634706.1, 247 aa)
  1-(5-phospho-beta-D-ribosyl)-5-[(5-phospho-beta-D-ribosylamino)methylideneamino]imidazole-4-carboxamide = 5-[(5-phospho-1-deoxy-D-ribulos-1-ylimino)methylamino]-1-(5-phospho-beta-D-ribosyl)imidazole-4-carboxamide
- HisF, Imidazole glycerol-phosphate, synthase subunit (COG0107; EC 4.3.2.10): PG1C_RS10335 (WP_202634705.1, 252 aa)
  5-[(5-phospho-1-deoxy-D-ribulos-1-ylimino)methylamino]-1-(5-phospho-beta-D-ribosyl)imidazole-4-carboxamide + L-glutamine = D-erythro-1-(imidazol-4-yl)glycerol 3-phosphate + 5-amino-1-(5-phospho-beta-D-ribosyl)imidazole-4-carboxamide + L-glutamate + H(+)
- HisH, Imidazole glycerol-phosphate synthase, glutamine amidotransferase subunit (COG0118; EC 4.3.2.10): PG1C_RS10345 (WP_202637023.1, 215 aa)
  5-[(5-phospho-1-deoxy-D-ribulos-1-ylimino)methylamino]-1-(5-phospho-beta-D-ribosyl)imidazole-4-carboxamide + L-glutamine = D-erythro-1-(imidazol-4-yl)glycerol 3-phosphate + 5-amino-1-(5-phospho-beta-D-ribosyl)imidazole-4-carboxamide + L-glutamate + H(+)
- HisB2, Imidazole glycerol-phosphate dehydratase (COG0131; EC 4.2.1.19): PG1C_RS10350 (WP_202637024.1, 195 aa)
  D-erythro-1-(imidazol-4-yl)glycerol 3-phosphate = 3-(imidazol-4-yl)-2-oxopropyl phosphate + H2O
- HisB1/GmhB, Histidinol phosphatase, HAD superfamily (COG0241; EC 3.1.3.15): PG1C_RS07235 (WP_202636835.1, 177 aa)
  L-histidinol phosphate + H2O = L-histidinol + phosphate
- HisD, Histidinol dehydrogenase (COG0141; EC 1.1.1.23): PG1C_RS10440 (WP_202634719.1, 431 aa)
  L-histidinol + 2 NAD(+) + H2O = L-histidine + 2 NADH + 3 H(+)
Not found in this genome: HIS2 (COG1387)

Pathway or system: Histidine biosynthesis.
